A KEGG organism pathway
Organism: Trichosporon asahii var. asahii (Eukaryotes > Fungi > Basidiomycetes > Tremellomycetes)
Derived from the reference map by orthology, which does not show that the pathway is active here.

Reactions:
  Biotin => Biotinyl-5'-AMP. ATP + Biotin <=> Diphosphate + Biotinyl-5'-AMP (R01074, EC 6.3.4.10, 6.3.4.11, 6.3.4.15, 6.3.4.9). Catalysed by biotin---protein ligase: A1Q1_02988.
  Biotinyl-5'-AMP => Holo-[carboxylase]. Biotinyl-5'-AMP + Apo-[carboxylase] <=> AMP + Holo-[carboxylase] (R05145, EC 6.3.4.10, 6.3.4.11, 6.3.4.15, 6.3.4.9). Catalysed by biotin---protein ligase: A1Q1_02988.

The pathway described above: Biotin metabolism - Trichosporon asahii var. asahii
KEGG pathway tasa00780
Class: Metabolism > Metabolism of cofactors and vitamins
